One subsystem of EMBL GEMs Dictyoglomus thermophilum H 6 12 H 6 12 ATCC 35947, a genome-scale metabolic model of Dictyoglomus thermophilum H 6 12 H 6 12 ATCC 35947: 12 reactions and 9 genes.
The model file names no subsystems; reactions are grouped by the subsystem or pathway that their identifiers have in BiGG, VMH, KEGG or MetaCyc, so a group may be only a fragment of its pathway.

reaction | equation | compartment | EC | gene rule | PMID
Alanyl aminopeptidase (cys-gly) | Cys-Gly + H2O -> L-Cysteine + Glycine | cytosol | 3.4.13.18 | WP_012548295.1 | -
Cysteine synthase  Thiosulfate | O-Acetyl-L-serine + Reduced thioredoxin + Thiosulfate <-> Acetate + L-Cysteine + H+ + Sulfite + Oxidized thioredoxin | cytosol | 2.5.1.47, 2.5.1.49, 4.2.99.8 | WP_012548208.1 | -
Cysteine desulfurase | L-Cysteine -> L-Alanine + Sulfur | cytosol | - | WP_012548295.1 | -
Cysteine transaminase | 2-Oxoglutarate + L-Cysteine <-> L-Glutamate + Mercaptopyruvate | cytosol | 2.6.1.3 | WP_012547193.1 | -
Sulfate adenyltransferase | ATP + GTP + H2O + Sulfate -> Adenosine 5'-phosphosulfate + GDP + Phosphate + Diphosphate | cytosol | 2.7.7.4 | WP_012547745.1 | -
Adenylyl-sulfate kinase | Adenosine 5'-phosphosulfate + ATP -> ADP + H+ + 3'-Phosphoadenylyl sulfate | cytosol | 2.7.1.25 | WP_012547213.1 | -
Phosphoadenylyl-sulfate reductase (glutaredoxin) | Glutaredoxin (reduced) + 3'-Phosphoadenylyl sulfate -> Glutaredoxin (oxidized) + 2 H+ + Adenosine 3',5'-bisphosphate + Sulfite | cytosol | 1.8.4.8 | WP_012548547.1 | -
3',5'-bisphosphate nucleotidase | H2O + Adenosine 3',5'-bisphosphate -> AMP + Phosphate | cytosol | 3.1.3.7 | WP_012548473.1 | -
Serine O-acetyltransferase | Acetyl-CoA + L-Serine <-> O-Acetyl-L-serine + CoA | cytosol | 2.3.1.30 | WP_012548644.1 or WP_041723553.1 | -
Cysteine synthase | O-Acetyl-L-serine + Hydrogen sulfide -> Acetate + L-Cysteine + H+ | cytosol | 2.5.1.65 | WP_012548208.1 | -
Cysteine synthase | O-Acetyl-L-serine + Hydrogen sulfide -> Acetate + L-Cysteine | cytosol | 2.5.1.47, 2.5.1.65 | WP_012548208.1 | -
O-acetyl-L-serine sulfhydrylase | O-Acetyl-L-serine + Thiosulfate -> Acetate + S-Sulfo-L-cysteine | cytosol | 2.5.1.47 | WP_012548208.1 | -

Genes: WP_012547213.1, WP_012548208.1, WP_012548295.1, WP_012548473.1, WP_012547193.1, WP_012548547.1, WP_012547745.1, WP_012548644.1, WP_041723553.1

Subsystem: Cysteine Metabolism